Organism: Miscanthus sinensis
Source: MsinensisCyc enzyme list, placed on PMN pathways by enzyme name (computationally predicted pathway/genome database)

Steps:
1. 2 (2E,6E)-farnesyl diphosphate + NAD(P)H + H+ <=> squalene + 2 diphosphate + NAD(P)+ (EC 2.5.1.21)
   enzyme: squalene synthase, encoded by Misin02G027100, Misin01G042100
2. squalene + dioxygen + a reduced [NADPH-hemoprotein reductase] => (3S)-2,3-epoxy-2,3-dihydrosqualene + H2O + an oxidized [NADPH-hemoprotein reductase] (EC 1.14.14.17)
   enzyme: squalene,NADPH:oxygen oxidoreductase (2,3-epoxidizing), encoded by MisinT427300, Misin01G426500, Misin02G422200, Misin06G056200
3. (3S)-2,3-epoxy-2,3-dihydrosqualene => cycloartenol (EC 5.4.99.8)
   enzyme: cycloartenol synthase, encoded by Misin08G035300, Misin07G140000, Misin08G035600, Misin10G136900, Misin10G137100, Misin13G055300, Misin07G036000
4. S-adenosyl-L-methionine + cycloartenol => H+ + S-adenosyl-L-homocysteine + 24-methylenecycloartanol (EC 2.1.1.41)
   no enzyme is linked to this step in the database
5. 24-methylenecycloartanol + NADH + dioxygen + H+ => 4α-hydroxymethyl,4β,14α-dimethyl-9β,19-cyclo-5α-ergost-24(24^1)-en-3β-ol + NAD+ + H2O (EC 1.14.13)
   no enzyme is linked to this step in the database
6. 4α-hydroxymethyl,4β,14α-dimethyl-9β,19-cyclo-5α-ergost-24(24^1)-en-3β-ol + NADH + dioxygen + H+ => 4α-formyl,4β,14α-dimethyl-9β,19-cyclo-5α-ergost-24(24^1)-en-3β-ol + NAD+ + 2 H2O (EC 1.14.13)
   no enzyme is linked to this step in the database
7. 4α-formyl,4β,14α-dimethyl-9β,19-cyclo-5α-ergost-24(24^1)-en-3β-ol + NADH + dioxygen => 4α-carboxy-4β,14α-dimethyl-9β,19-cyclo-5α-ergost-24(24^1)-en-3β-ol + NAD+ + H2O (EC 1.14.13)
   no enzyme is linked to this step in the database
8. 4α-carboxy-4β,14α-dimethyl-9β,19-cyclo-5α-ergost-24(24^1)-en-3β-ol + NAD+ => cycloeucalenone + NADH + CO2 (EC 1.1.1.eh)
   no enzyme is linked to this step in the database
9. cycloeucalenone + NADPH + H+ => cycloeucalenol + NADP+ (EC 1.1.1.270)
   no enzyme is linked to this step in the database
10. cycloeucalenol => obtusifoliol (EC 5.5.1.9)
   enzyme: cycloeucalenol isomerase, encoded by Misin16G024500, Misin17G026100, Misin17G035300, Misin16G043600
11. obtusifoliol + 3 dioxygen + 3 reduced [NADPH-hemoprotein reductase] => 4α-methyl-5α-ergosta-8,14,24(28)-trien-3β-ol + formate + 4 H2O + 3 oxidized [NADPH-hemoprotein reductase] + H+ (EC 1.14.14.154)
   no enzyme is linked to this step in the database
12. 4α-methyl-5α-ergosta-8,14,24(28)-trien-3β-ol + NADPH + H+ => 4α-methyl-5α-ergosta-8,24-dien-3β-ol + NADP+ (EC 1.3.1.70)
   no enzyme is linked to this step in the database
13. 4α-methyl-5α-ergosta-8,24-dien-3β-ol => 24-methylenelophenol (EC 5.3.3.5)
   no enzyme is linked to this step in the database
14. S-adenosyl-L-methionine + 24-methylenelophenol => H+ + 24-ethylidenelophenol + S-adenosyl-L-homocysteine (EC 2.1.1.143)
   enzyme: sterol 24C methyltransferase, encoded by Misin02G506700
15. 24-ethylidenelophenol + NADH + dioxygen + H+ => 4α-hydroxymethyl-stigmasta-7,24(24^1)-dien-3β-ol + NAD+ + H2O (EC 1.14.13)
   no enzyme is linked to this step in the database
16. 4α-hydroxymethyl-stigmasta-7,24(24^1)-dien-3β-ol + NADH + dioxygen + H+ => 4α-formyl-stigmasta-7,24(24^1)-dien-3β-ol + NAD+ + 2 H2O (EC 1.14.13)
   no enzyme is linked to this step in the database
17. 4α-formyl-stigmasta-7,24(24^1)-dien-3β-ol + NADH + dioxygen => 4α-carboxy-stigmasta-7,24(24^1)-dien-3β-ol + NAD+ + H2O (EC 1.14.13)
   no enzyme is linked to this step in the database
18. 4α-carboxy-stigmasta-7,24(24^1)-dien-3β-ol + NAD+ => avenastenone + NADH + CO2 (EC 1.1.1.eh)
   no enzyme is linked to this step in the database
19. avenastenone + NADPH + H+ => avenasterol + NADP+ (EC 1.1.1.270)
   no enzyme is linked to this step in the database
20. avenasterol + 2 ferrocytochrome b5 + dioxygen + 2 H+ => 5-dehydroavenasterol + 2 ferricytochrome b5 + 2 H2O (EC 1.14.19.20)
   no enzyme is linked to this step in the database
21. 5-dehydroavenasterol + NADPH + H+ => isofucosterol + NADP+ (EC 1.3.1.21)
   no enzyme is linked to this step in the database
22. isofucosterol => Δ24-25-sitosterol
   no enzyme is linked to this step in the database
23. Δ24-25-sitosterol + H+ + NADPH => sitosterol + NADP+
   no enzyme is linked to this step in the database
24. sitosterol + a reduced [NADPH-hemoprotein reductase] + dioxygen => stigmasterol + an oxidized [NADPH-hemoprotein reductase] + 2 H2O (EC 1.14.19.41)
   enzyme: C-22 sterol desaturase, encoded by Misin06G016800
25. 24-methylenelophenol + dioxygen + NADH + H+ => 4α-hydroxymethyl-ergosta-7,24(24^1)-dien-3β-ol + NAD+ + H2O (EC 1.14.13)
   no enzyme is linked to this step in the database
   follows step 13
26. 4α-hydroxymethyl-ergosta-7,24(24^1)-dien-3β-ol + dioxygen + NADH + H+ => 4α-formyl-ergosta-7,24(24^1)-dien-3β-ol + NAD+ + 2 H2O (EC 1.14.13)
   no enzyme is linked to this step in the database
27. 4α-formyl-ergosta-7,24(24^1)-dien-3β-ol + dioxygen + NADH => 4α-carboxy-ergosta-7,24(24^1)-dien-3β-ol + NAD+ + H2O (EC 1.14.13)
   no enzyme is linked to this step in the database
28. 4α-carboxy-ergosta-7,24(24^1)-dien-3β-ol + NAD+ => episterone + NADH + CO2 (EC 1.1.1.eh)
   no enzyme is linked to this step in the database
29. episterone + NADPH + H+ => episterol + NADP+ (EC 1.1.1)
   no enzyme is linked to this step in the database
30. episterol + dioxygen + 2 ferrocytochrome b5 + 2 H+ => ergosta-5,7,24(28)-trien-3β-ol + 2 H2O + 2 ferricytochrome b5 (EC 1.14.19.20)
   enzyme: epi-sterol-desaturase, encoded by Misin06G087600
31. ergosta-5,7,24(28)-trien-3β-ol + NADPH + H+ => 24-methylenecholesterol + NADP+ (EC 1.3.1.21)
   no enzyme is linked to this step in the database
32. 24-methylenecholesterol => 24-methyldesmosterol
   no enzyme is linked to this step in the database
33. 24-methyldesmosterol + a reduced two electron carrier => 24-epi-campesterol + an oxidized electron carrier (EC 1.3)
   no enzyme is linked to this step in the database
34. 24-epi-campesterol + NADPH + H+ + dioxygen => brassicasterol + NADP+ + 2 H2O (EC 1.14.19.41)
   no enzyme is linked to this step in the database
35. H+ + 24-methyldesmosterol + NADPH => campesterol + NADP+ (EC 1.3)
   no enzyme is linked to this step in the database
   follows step 32
36. campesterol + NADP+ => H+ + crinosterol + NADPH (EC 1.3.1)
   no enzyme is linked to this step in the database

Genes (20): Misin02G027100, Misin01G042100, MisinT427300, Misin01G426500, Misin02G422200, Misin06G056200, Misin08G035300, Misin07G140000, Misin08G035600, Misin10G136900, Misin10G137100, Misin13G055300, Misin07G036000, Misin16G024500, Misin17G026100, Misin17G035300, Misin16G043600, Misin02G506700, Misin06G016800, Misin06G087600

This is the pathway phytosterol biosynthesis (plants)

Identifier: PWY-2541
Pathway class: Triterpenoid Biosynthesis; Sterol Biosynthesis
Sub-pathways: epoxysqualene biosynthesis
Linked pathways: (2E,6E)-farnesyl diphosphate -> trans, trans-farnesyl diphosphate biosynthesis; campesterol -> brassinosteroid biosynthesis II -> brassinosteroid biosynthesis I
Evidence in the reference record: experimental
References: PMID 15377227, 9927639, 15078327, 10356290, 12215500, 11319028, 12100483

Summary (from the reference record of this pathway):
General Background Sterols are isoprenoid-derived molecules that have essential functions in eukaryotes in general, and in higher plants in particular. In vertebrates cholesterol is by far the major sterol, whereas a mixture of various sterols is present in higher plants: sitosterol (usually predominant), stigmasterol, campesterol, isofucosterol, brassicasterol and cholesterol. Sterols are present in three forms: free sterols (the major form with a free 3β-hydroxyl), steryl esters and steryl glucosides. Free sterols are integral components of the membrane lipid bilayer and thus interact with some molecular species of phosphoglycero(sphingo) lipids. The extent of this interaction plays a functional role in the regulation of membrane fluidity and permeability. Sterols have also been shown to play important roles in embryonic development of vertebrates and the formation of membrane microdomains (rafts), which may constitute signaling centers for multiple pathways [PMID 11278759]. Finally, sterols are precursors of compounds with a high physiological activity such as brassinosteroids, an important class of plant hormones involved in growth and development [PMID 8602526], ecdysteroids in invertebrates [PMID 7791536] and plants, and antheridiol and oogoniols, sexual pheromones of aquatic fungi belonging to the saprolegniale class [PMID 1913877]. In plants: The sterol biosynthesis pathway is essentially linear until reaching 24-methylene lophenol, with a bifurcation downstream of this compound that results in two main pathways leading to 24-methyl- and 24-ethyl-sterols. The simplicity of this pathway is essentially due to i) the relatively high substrate specificity of most enzymes from the postsqualene segment of the biosynthetic chain and ii) to the channeling of substrates/products through microdomains of the endoplasmic reticulum [PMID 15377227]. A number of minor sterols have been detected suggesting that in addition to the main sterol biosynthesis pathway depicted here a number of side pathways exist. Those compounds remain largely undetected until sterol biosynthesis inhibitors are used or genes encoding various enzymes of the biosynthesis pathways are mutated. Our knowledge of the sterol biosynthesis pathway in plants results largely from the study of Arabidopsis thaliana mutants and through detecting the accumulated intermediates and/or functional complementation of the mutant phenotypes with wild type genes. Key Notes on the Enzymes: i) Of the many enzymes involved in the sterol biosynthesis pathway, very few have been purified to homogeneity. Nonetheless many genes encoding those proteins have been cloned in Arabidopsis and have been expressed in heterologous systems where the substrate specificity of the corresponding enzymes has been assessed (see individual comments on particular enzymes). ii) One of the major rate-limiting steps of this pathway is the C-24 methylation of cycloartenol catalyzed by sterol methyltransferases 1 (SMT1). iii) The obtusifoliol 14α-demethylase OBT14DM (CYP51) from Zea mays (corn) has been described as a major potential herbicide target.
